7-cyano-7-deazaguanine biosynthesis in alpha proteobacterium IMCC14465

Class: Purine metabolism. Proteins placed by automatic annotation (unreviewed entries).

Member: 6-carboxytetrahydropterin synthase (EC 4.1.2.50). Genes: IMCC14465_00230 (J9E2U0)
  7,8-dihydroneopterin 3'-triphosphate + H2O = 6-carboxy-5,6,7,8-tetrahydropterin + triphosphate + acetaldehyde + 2 H(+) [RHEA:27966]
Member: 7-carboxy-7-deazaguanine synthase (EC 4.3.99.3). Genes: queE (IMCC14465_00220, J9DJB1)
  6-carboxy-5,6,7,8-tetrahydropterin + H(+) = 7-carboxy-7-carbaguanine + NH4(+) [RHEA:27974]
Member: 7-cyano-7-deazaguanine synthase (EC 6.3.4.20). Genes: queC (IMCC14465_00210, J9DYT4)
  7-carboxy-7-carbaguanine + NH4(+) + 2 ATP = 7-cyano-7-carbaguanine + 2 AMP + 2 diphosphate + 2 H(+) [RHEA:27982]
